Purine and Pyrimidine Biosynthesis in Aneurinibacillus thermoaerophilus L 420 91
Subsystem of EMBL GEMs Aneurinibacillus thermoaerophilus L 420 91, a genome-scale metabolic model of Aneurinibacillus thermoaerophilus L 420 91. It holds 19 reactions and 20 genes.
The model file names no subsystems; reactions are grouped by the subsystem or pathway that their identifiers have in BiGG, VMH, KEGG or MetaCyc, so a group may be only a fragment of its pathway.

1. Adenylosuccinate synthase (ADSS), EC 6.3.4.4
   L-Aspartate + GTP + IMP -> N6-(1,2-Dicarboxyethyl)-AMP + GDP + 2 H+ + Phosphate  (cytosol)
   Genes: K3F53_RS18605

2. Adenylsuccinate lyase (ADSL1r), EC 4.3.2.2
   N6-(1,2-Dicarboxyethyl)-AMP <-> AMP + Fumarate  (cytosol)
   Genes: purB

3. Adenylosuccinate lyase (ADSL2r), EC 4.3.2.2
   (S)-2-[5-Amino-1-(5-phospho-D-ribosyl)imidazole-4-carboxamido]succinate <-> 5-Amino-1-(5-Phospho-D-ribosyl)imidazole-4-carboxamide + Fumarate  (cytosol)
   Genes: purB

4. Phosphoribosylaminoimidazolecarboxamide formyltransferase (AICART), EC 2.1.2.3
   10-Formyltetrahydrofolate + 5-Amino-1-(5-Phospho-D-ribosyl)imidazole-4-carboxamide <-> 5-Formamido-1-(5-phospho-D-ribosyl)imidazole-4-carboxamide + 5,6,7,8-Tetrahydrofolate  (cytosol)
   Genes: purH

5. Phosphoribosylglycinamide formyltransferase (GARFT), EC 2.1.2.2
   10-Formyltetrahydrofolate + N1-(5-Phospho-D-ribosyl)glycinamide <-> N2-Formyl-N1-(5-phospho-D-ribosyl)glycinamide + H+ + 5,6,7,8-Tetrahydrofolate  (cytosol)
   Genes: WP_057899950.1

6. Aspartate carbamoyltransferase (ASPCT), EC 2.1.3.2
   L-Aspartate + Carbamoyl phosphate -> N-Carbamoyl-L-aspartate + H+ + Phosphate  (cytosol)

7. Dihydroorotase (DHORTS), EC 3.5.2.3
   (S)-Dihydroorotate + H2O <-> N-Carbamoyl-L-aspartate + H+  (cytosol)
   Genes: K3F53_RS12025

8. CTP synthase (glutamine) (CTPS2), EC 6.3.4.2
   ATP + L-Glutamine + H2O + UTP -> ADP + CTP + L-Glutamate + 2 H+ + Phosphate  (cytosol)
   Genes: WP_091261057.1

9. Dihydoorotic acid dehydrogenase  irreversible (DHORDi), EC 1.3.99.11
   (S)-Dihydroorotate + O2 -> Hydrogen peroxide + Orotate  (cytosol)
   Genes: WP_057898333.1 and WP_057898334.1

10. Orotate phosphoribosyltransferase (ORPT), EC 2.4.2.10
   Orotidine 5'-phosphate + Diphosphate <-> Orotate + 5-Phospho-alpha-D-ribose 1-diphosphate  (cytosol)
   Genes: pyrE

11. Glutamine phosphoribosyldiphosphate amidotransferase (GLUPRT), EC 2.4.2.14
   L-Glutamine + H2O + 5-Phospho-alpha-D-ribose 1-diphosphate -> L-Glutamate + Diphosphate + 5-Phospho-beta-D-ribosylamine  (cytosol)
   Genes: WP_057900435.1

12. Phosphoribosylglycinamide synthase (PRAGSr), EC 6.3.4.13
   ATP + Glycine + 5-Phospho-beta-D-ribosylamine <-> ADP + N1-(5-Phospho-D-ribosyl)glycinamide + H+ + Phosphate  (cytosol)
   Genes: WP_057899948.1

13. GAR transformylase-T (GART), EC 2.1.2.-
   ATP + Formate + N1-(5-Phospho-D-ribosyl)glycinamide -> ADP + N2-Formyl-N1-(5-phospho-D-ribosyl)glycinamide + H+ + Phosphate  (cytosol)
   Genes: WP_091260580.1

14. IMP dehydrogenase (IMPD), EC 1.1.1.205
   H2O + IMP + NAD+ -> H+ + NADH + Xanthosine 5'-phosphate  (cytosol)
   Genes: guaB or K3F53_RS05015 or K3F53_RS04070

15. GMP synthase (GMPS2), EC 6.3.5.2
   ATP + L-Glutamine + H2O + Xanthosine 5'-phosphate -> AMP + L-Glutamate + GMP + 2 H+ + Diphosphate  (cytosol)
   Genes: WP_057900437.1

16. Guanylate kinase  GMPdATP (GK2), EC 2.7.4.8
   DATP + GMP <-> DADP + GDP  (cytosol)
   Genes: gmk

17. Orotidine-5'-phosphate decarboxylase (OMPDC), EC 4.1.1.23
   H+ + Orotidine 5'-phosphate -> CO2 + UMP  (cytosol)
   Genes: pyrF

18. Phosphoribosylaminoimidazole synthase (PRAIS), EC 6.3.3.1
   ATP + 2-(Formamido)-N1-(5-phospho-D-ribosyl)acetamidine -> ADP + 5-amino-1-(5-phospho-D-ribosyl)imidazole + 2 H+ + Phosphate  (cytosol)
   Genes: WP_057899951.1

19. Phosphoribosylaminoimidazolesuccinocarboxamide synthase (PRASCSi), EC 6.3.2.6
   5-amino-1-(5-phospho-D-ribosyl)imidazole-4-carboxylate + L-Aspartate + ATP -> (S)-2-[5-Amino-1-(5-phospho-D-ribosyl)imidazole-4-carboxamido]succinate + ADP + H+ + Phosphate  (cytosol)
   Genes: purC